DTTP biosynthesis in Atribacter laminatus

Class: Pyrimidine metabolism. Proteins placed by automatic annotation (unreviewed entries).

Member: thymidylate synthase (FAD) (EC 2.1.1.148). Genes: thyX (RT761_02070, A0A7T1AMW3)
  dUMP + (6R)-5,10-methylene-5,6,7,8-tetrahydrofolate + NADPH + H(+) = dTMP + (6S)-5,6,7,8-tetrahydrofolate + NADP(+) [RHEA:29043]
